Organism: Prasinoderma coloniale
Source: MapMan bin assignment (PLAZA 5.0)

Genes assigned to this bin (1):
- PRCOL_00006598

MapMan bin: Protein biosynthesis > translation initiation > Pre-Initiation Complex (PIC) module > eIF3 mRNA-to-PIC binding complex > component eIF3e
Identifier: 17.4.1.3.5
Parent bin: Protein biosynthesis > translation initiation > Pre-Initiation Complex (PIC) module > eIF3 mRNA-to-PIC binding complex
